Pathway: Cell cycle - yeast - Aspergillus fumigatus
KEGG pathway afm04111
Organism: Aspergillus fumigatus (Eukaryotes > Fungi > Ascomycetes > Eurotiomycetes)
The steps and any description are KEGG's general ones. This genome's genes are matched to them by orthology.
Class: Cellular Processes > Cell growth and death

Interactions and regulation (reference wiring, genes placed by orthology)
* Key: -> activation, -| inhibition, => induced expression, =| repressed expression, --- binding, -+- dissociation, ..> indirect effect, -/- lost interaction, ... state change.
* AFUA_3G08100 [TTK] -> AFUA_1G13580 [MAD1] (phosphorylation)
* AFUA_1G13580 [MAD1] -+- the complex of AFUA_3G14340 [MAD2] + AFUA_1G14730 [CDC20]
* the complex of AFUA_3G14340 [MAD2] + AFUA_1G14730 [CDC20] -> the complex of AFUA_3G14340 [MAD2] + AFUA_1G14730 [CDC20] + AFUA_6G10620 [BUB3]
* the complex of AFUA_3G14340 [MAD2] + AFUA_1G14730 [CDC20] + AFUA_6G10620 [BUB3] -| the complex of AFUA_3G05950 [APC1] group (AFUA_3G05950 [APC1], AFUA_2G05210 [APC2], AFUA_2G08620 [APC3], AFUA_1G15710 [APC4], AFUA_3G06200 [APC5], AFUA_5G02590 [APC6], AFUA_5G02440 [APC8], AFUA_1G15770 [APC10], AFUA_7G01380 [APC11]) + AFUA_1G14730 [CDC20]
* the complex of AFUA_3G05950 [APC1] group + AFUA_1G14730 [CDC20] -| AFUA_3G08280 [CDH1] (ubiquitination)
* AFUA_4G12670 [HRAD1] --- AFUA_8G02820 [HRAD17]
* the complex of AFUA_5G06060 [SKP1]/AFUA_1G12960 [CUL1]/AFUA_5G05790 [RBX1] + AFUA_2G12060 [CDC4]/AFUA_6G13030 [CDC4] -| AFUA_7G04310 [CDC6] (ubiquitination)
* AFUA_7G04310 [CDC6] --- AFUA_1G10720 [ORC1] group (AFUA_1G10720 [ORC1], AFUA_5G08110 [ORC2], AFUA_8G04240 [ORC3], AFUA_2G11170 [ORC4], AFUA_1G02500 [ORC5], AFUA_6G10490 [ORC6])
* AFUA_1G10720 [ORC1] group --- AFUA_5G02520 [MCM5] group (AFUA_5G02520 [MCM5], AFUA_2G10140 [MCM7], AFUA_2G09060 [MCM4], AFUA_3G14010 [MCM2], AFUA_1G03920 [MCM3], AFUA_5G10890 [MCM6])
* the complex of AFUA_6G08120 [BUB1] + AFUA_6G10620 [BUB3] -> AFUA_1G14730 [CDC20] (phosphorylation)
* AFUA_6G10620 [BUB3] -> the complex of AFUA_3G14340 [MAD2] + AFUA_1G14730 [CDC20] + AFUA_6G10620 [BUB3]
* AFUA_5G04020 [RAD9] -> AFUA_6G13160 [CHEK1] (indirect effect)
* AFUA_7G03750 [CHEK2] -| AFUA_5G06120 [RFX1_2_3]; AFUA_6G05150 [TUP1]
* AFUA_6G07980 [CDC28] ..> AFUA_1G04750 [PCL1]
* AFUA_6G07980 [CDC28] -> AFUA_7G04310 [CDC6] (phosphorylation)
* AFUA_6G08200 [MIH1] -> AFUA_6G07980 [CDC28] (dephosphorylation)
* AFUA_8G03920 [CKS1] --- AFUA_6G07980 [CDC28]
* AFUA_5G09710 [ESP1] -| the complex of AFUA_2G14080 [SMC3] + AFUA_3G08260 [SMC1] + AFUA_2G05850 [SCC1] + AFUA_2G16080 [STAG1_2]
* AFUA_1G02940 [BUB2] -| AFUA_6G10330 [TEM1]
* AFUA_4G06020 [PHO81] is linked to Orthophosphate (relation type not given)
* AFUA_1G15310 [CDC45] --- AFUA_5G02520 [MCM5] group
* the complex of AFUA_6G09180 [DBF4] + AFUA_3G05540 [CDC7] -> AFUA_5G02520 [MCM5] group (phosphorylation)
* the complex of AFUA_5G06060 [SKP1]/AFUA_1G12960 [CUL1]/AFUA_5G05790 [RBX1] + AFUA_2G14110 [MET30] -| AFUA_2G07690 [SWE1] (ubiquitination)
* AFUA_2G07690 [SWE1] -| the complex of AFUA_6G07980 [CDC28] + AFUA_4G12160 [CLB2] (phosphorylation)
* the complex of AFUA_6G07980 [CDC28] + AFUA_4G12160 [CLB2] -| AFUA_3G11250 [SWI5] (phosphorylation)
* AFUA_5G11610 [PRMT5] -| AFUA_2G07690 [SWE1] (phosphorylation)
* the complex of AFUA_3G05950 [APC1] group + AFUA_3G08280 [CDH1] -| AFUA_4G12160 [CLB2] (ubiquitination)
* AFUA_2G12390 [MOB1] -> AFUA_3G12250 [CDC14] (phosphorylation)
* AFUA_3G12250 [CDC14] -> AFUA_3G08280 [CDH1]; AFUA_3G11250 [SWI5] (dephosphorylation)

Genes
* AFUA_6G07980: cell division control protein 2 kinase [K04563; EC 2.7.11.22]
* AFUA_7G04310: cell division control protein Cdc6 [K02213]
* AFUA_1G10720: origin recognition complex subunit Orc1 [K02603]
* AFUA_5G08110: origin recognition complex subunit 2 [K02604]
* AFUA_8G04240: origin recognition complex subunit 3 [K02605]
* AFUA_2G11170: origin recognition complex subunit Orc4 [K02606]
* AFUA_1G02500: origin recognition complex subunit Orc5 [K02607]
* AFUA_6G10490: hypothetical protein [K02608]
* AFUA_3G14010: DNA replication licensing factor Mcm2 [K02540; EC 5.6.2.3]
* AFUA_1G03920: DNA replication licensing factor Mcm3 [K02541; EC 5.6.2.3]
* AFUA_2G09060: DNA replication licensing factor Mcm4 [K02212; EC 5.6.2.3]
* AFUA_5G02520: DNA replication licensing factor Mcm5 [K02209; EC 5.6.2.3]
* AFUA_5G10890: DNA replication licensing factor Mcm6 [K02542; EC 5.6.2.3]
* AFUA_2G10140: DNA replication licensing factor Mcm7 [K02210; EC 5.6.2.3]
* AFUA_3G05540: cell cycle protein kinase [K02214; EC 2.7.11.1]
* AFUA_6G09180: G1/S regulator NimO [K02309]
* AFUA_1G15310: DNA replication initiation factor Cdc45 [K06628]
* AFUA_6G02110: MADS box transcription factor Mcm1 [K12412]
* AFUA_6G12820: MAP kinase MpkB [K04371; EC 2.7.11.24]
* AFUA_3G05950: 20S cyclosome subunit (APC1/BimE) [K03348]
* AFUA_2G05210: anaphase-promoting complex subunit ApcB [K03349]
* AFUA_2G08620: 20S cyclosome subunit (BimA/Nuc2/Cdc27) [K03350]
* AFUA_1G15710: anaphase-promoting complex component Cut20/Apc4, putative [K03351]
* AFUA_3G06200: anaphase-promoting complex subunit Apc5 [K03352]
* AFUA_5G02590: 20S cyclosome subunit (Cut9/Cdc16) [K03353]
* AFUA_5G02440: 20S cyclosome subunit (APC8) [K03355]
* AFUA_1G15770: anaphase promoting complex subunit 10 (APC10) [K03357]
* AFUA_7G01380: anaphase promoting complex subunit Apc11 [K03358]
* AFUA_1G14730: cell division cycle protein Cdc20 [K03363]
* AFUA_5G06060: sulfur metabolism regulator SkpA [K03094]
* AFUA_1G12960: SCF ubiquitin ligase complex subunit CulA [K03347]
* AFUA_5G05790: ubiquitin ligase subunit HrtA [K03868; EC 2.3.2.32]
* AFUA_1G05970: ubiquitin ligase complex F-box protein GRR1 [K03360]
* AFUA_2G12060: F-box and WD repeat-containing protein [K03361]
* AFUA_6G13030: cell division control protein Cdc4 [K03361]
* AFUA_1G04750: cyclin (Pcl1) [K06656]
* AFUA_4G06020: cyclin dependent kinase inhibitor Pho81 [K06653]
* AFUA_3G08100: checkpoint protein kinase [K08866; EC 2.7.12.1]
* AFUA_1G13580: M protein repeat protein [K06679]
* AFUA_3G14340: mitotic spindle checkpoint protein (Mad2) [K02537]
* AFUA_6G08120: checkpoint protein kinase (SldA) [K02178; EC 2.7.11.1]
* AFUA_6G10620: nuclear pore complex subunit [K02180]
* AFUA_6G12700: DASH complex component Dam1 [K02307]
* AFUA_6G13160: serine/threonine protein kinase [K02216; EC 2.7.11.1]
* AFUA_5G09710: separin [K02365; EC 3.4.22.49]
* AFUA_8G05560: protein phosphatase PP2A regulatory B subunit [K04354]
* AFUA_6G10830: protein phosphatase 2A catalytic subunit Pph21, putative [K04382; EC 3.1.3.16]
* AFUA_1G05610: protein phosphotase 2a 65kd regulatory sububit [K03456]
* AFUA_1G02940: mitotic check point protein (Bub2) [K02179]
* AFUA_6G10330: GTP binding protein (SPG1) [K06682]
* AFUA_2G12390: protein kinase regulator (Mob1) [K06685]
* AFUA_3G12250: protein-tyrosine phosphatase [K06639; EC 3.1.3.16, 3.1.3.48]
* AFUA_3G11250: C2H2 transcription factor (Swi5) [K09202]
* AFUA_3G08280: cell cycle regulatory protein (Srw1) [K03364]
* AFUA_4G12160: G2/M-specific cyclin NimE [K23469]
* AFUA_6G08200: cell cycle control protein tyrosine phosphatase Mih1, putative [K02555; EC 3.1.3.48]
* AFUA_8G03920: cell cycle regulatory protein Cks/Suc1 [K02219]
* AFUA_2G07690: protein kinase [K03114; EC 2.7.11.1]
* AFUA_2G14110: sulfur metabolite repression control protein SconB, putative [K10259]
* AFUA_2G01520: protein kinase [K18669; EC 2.7.12.1]
* AFUA_5G11610: protein methyltransferase RmtC [K02516; EC 2.1.1.320]
* AFUA_4G12670: DNA repair protein Rad1 [K02830; EC 3.1.11.2]
* AFUA_8G02820: cell cycle checkpoint protein Rad17 [K06662]
* AFUA_5G04020: DNA damage repair protein (Rad9) [K06661]
* AFUA_2G01910: hypothetical protein [K11272]
* AFUA_7G03750: cell-cycle checkpoint protein kinase [K06641; EC 2.7.11.1]
* AFUA_5G06120: DNA damage and replication checkpoint protein Rfx1, putative [K09173]
* AFUA_6G05150: transcriptional repressor TupA/RocA [K06666]
* AFUA_3G08260: cohesin complex subunit (Psm1) [K06636]
* AFUA_2G14080: chromosome segregation protein SudA [K06669]
* AFUA_2G05850: double-strand-break repair protein rad21 [K06670]
* AFUA_2G16080: nuclear cohesin complex subunit (Psc3) [K06671]
* AFUA_2G05470: sister chromatid cohesion protein Mis4 [K06672]
* AFUA_2G11110: nuclear condensin complex subunit Smc2 [K06674]
* AFUA_2G02170: nuclear condensin complex subunit Smc4 [K06675]
* AFUA_7G03890: condensin complex component cnd2 [K06676]
* AFUA_3G05530: condensin complex component cnd1 [K06677]
* AFUA_5G02170: nuclear condensin complex subunit 3 [K06678]
